CLK1: predicted functional interactions
Reactome functional interaction network. Organism: Homo sapiens.

- CLK1 has a predicted functional interaction (classifier score) with CCNL1 (0.89), CLK2 (0.93), CLK3 (0.95), SRSF1 (0.92), TRA2B (0.94).